KBase model GCF_001017435.1: Pyrimidine metabolism
Organism: Caldimonas brevitalea
36 reactions and 41 genes.
The model file names no subsystems; reactions are grouped by the subsystem or pathway that their identifiers have in BiGG, VMH, KEGG or MetaCyc, so a group may be only a fragment of its pathway.

1. ATP:CMP phosphotransferase, EC 2.7.4.14, 2.7.4.25
   ATP + CMP + H+ <-> ADP + CDP  (cytosol)
   Genes: AAW51_RS18600

2. 2'-Deoxycytidine diphosphate:oxidized-thioredoxin 2'-oxidoreductase, EC 1.17.4.1
   CDP + trdrd -> H2O + dCDP + trdox  (cytosol)
   Genes: AAW51_RS05245 or AAW51_RS05240

3. ATP:dCDP phosphotransferase, EC 2.7.4.6
   ATP + dCDP <-> ADP + dCTP  (cytosol)
   Genes: AAW51_RS11415

4. dCTP aminohydrolase, EC 3.5.4.13
   H2O + H+ + dCTP -> NH3 + dUTP  (cytosol)
   Genes: AAW51_RS06905

5. ATP:dUDP phosphotransferase, EC 2.7.4.6
   ATP + dUDP <-> ADP + dUTP  (cytosol)
   Genes: AAW51_RS11415

6. dUTP nucleotidohydrolase, EC 3.6.1.19, 3.6.1.23
   H2O + dUTP -> PPi + 2 H+ + dUMP  (cytosol)
   Genes: AAW51_RS10510 and AAW51_RS08450

7. 2'-Deoxyuridine 5'-monophosphate phosphohydrolase, EC 3.1.3.5
   H2O + dUMP -> Phosphate + Deoxyuridine  (cytosol)
   Genes: (AAW51_RS23910 and AAW51_RS24175) or (AAW51_RS03590 and AAW51_RS11000)

8. 5,10-Methylenetetrahydrofolate:dUMP C-methyltransferase, EC 2.1.1.45
   5-10-Methylenetetrahydrofolate + dUMP -> dTMP + Dihydrofolate  (cytosol)
   Genes: AAW51_RS16550

9. Thymidylate 5'-phosphohydrolase, EC 3.1.3.35, 3.1.3.5
   H2O + dTMP -> Phosphate + Thymidine  (cytosol)
   Genes: AAW51_RS23910 and AAW51_RS24175

10. thymidine:phosphate deoxy-alpha-D-ribosyltransferase, EC 2.4.2.2, 2.4.2.4
   Phosphate + Thymidine <-> Thymine + deoxyribose-1-phosphate  (cytosol)
   Genes: AAW51_RS12400 and AAW51_RS02695 and AAW51_RS28520

11. ATP:dTMP phosphotransferase, EC 2.7.4.12, 2.7.4.13, 2.7.4.9
   ATP + H+ + dTMP <-> ADP + dTDP  (cytosol)
   Genes: AAW51_RS14160 and AAW51_RS01190 and AAW51_RS15365

12. ATP:dTDP phosphotransferase, EC 2.7.4.6
   ATP + dTDP <-> ADP + TTP  (cytosol)
   Genes: AAW51_RS11415

13. ATP:dCMP phosphotransferase, EC 2.7.4.14, 2.7.4.25
   ATP + H+ + dCMP <-> ADP + dCDP  (cytosol)
   Genes: AAW51_RS18600

14. NADPH:oxidized-thioredoxin oxidoreductase, EC 1.6.4.5, 1.8.1.9
   NADPH + H+ + trdox <-> NADP + trdrd  (cytosol)
   Genes: AAW51_RS06870 and AAW51_RS10130 and AAW51_RS12090 and AAW51_RS03960 and AAW51_RS02430

15. 2'-Deoxyuridine 5'-diphosphate:oxidized-thioredoxin 2'-oxidoreductase, EC 1.17.4.1
   UDP + trdrd -> H2O + dUDP + trdox  (cytosol)
   Genes: AAW51_RS05245 or AAW51_RS05240

16. ATP:CDP phosphotransferase, EC 2.7.4.6
   ATP + CDP <-> ADP + CTP  (cytosol)
   Genes: AAW51_RS11415

17. UTP:ammonia ligase(ADP-forming), EC 6.3.4.2
   ATP + NH3 + UTP <-> ADP + Phosphate + CTP + 2 H+  (cytosol)
   Genes: AAW51_RS16365

18. CTP aminohydrolase, EC 3.5.4.13
   H2O + CTP + H+ -> NH3 + UTP  (cytosol)
   Genes: AAW51_RS06905

19. UTP:L-glutamine amido-ligase (ADP-forming), EC 6.3.4.2
   H2O + ATP + L-Glutamine + UTP -> ADP + Phosphate + L-Glutamate + CTP + 2 H+  (cytosol)
   Genes: AAW51_RS16365

20. ATP:UDP phosphotransferase, EC 2.7.4.6
   ATP + UDP <-> ADP + UTP  (cytosol)
   Genes: AAW51_RS11415

21. 2'-Deoxycytidine 5'-monophosphate phosphohydrolase, EC 3.1.3.-, 3.1.3.5
   H2O + dCMP -> Phosphate + Deoxycytidine  (cytosol)
   Genes: AAW51_RS23910 and AAW51_RS24175

22. Deoxycytidine aminohydrolase, EC 3.5.4.14, 3.5.4.5
   H2O + H+ + Deoxycytidine -> NH3 + Deoxyuridine  (cytosol)
   Genes: AAW51_RS12405

23. Cytosine aminohydrolase, EC 3.5.4.1
   H2O + H+ + Cytosine -> NH3 + Uracil  (cytosol)
   Genes: AAW51_RS19330

24. uracil hydro-lyase (adding D-ribose 5-phosphate;pseudouridine-5'-phosphate-forming), EC 3.2.-.-, 4.2.1.70
   Uracil + ribose-5-phosphate -> H2O + Pseudouridine 5'-phosphate  (cytosol)
   Genes: (AAW51_RS07940 and AAW51_RS15000 and AAW51_RS16480) or (AAW51_RS11400 and AAW51_RS18970 and AAW51_RS22180)

25. UMP:diphosphate phospho-alpha-D-ribosyltransferase, EC 2.4.2.9
   Uracil + PRPP -> PPi + H+ + UMP  (cytosol)
   Genes: AAW51_RS14455 and AAW51_RS05400

26. Uridine 5'-monophosphate phosphohydrolase, EC 3.1.3.5
   H2O + UMP -> Phosphate + Uridine  (cytosol)
   Genes: AAW51_RS23910 and AAW51_RS24175

27. ATP:UMP phosphotransferase, EC 2.7.4.14, 2.7.4.22, 2.7.4.4
   ATP + H+ + UMP -> ADP + UDP  (cytosol)

28. Orotidine-5'-phosphate:diphosphate phospho-alpha-D-ribosyl-transferase, EC 2.4.2.10
   PRPP + Orotate -> PPi + H+ + Orotidylic acid  (cytosol)
   Genes: AAW51_RS00640

29. orotidine-5'-phosphate carboxy-lyase (UMP-forming), EC 4.1.1.23
   H+ + Orotidylic acid -> CO2 + UMP  (cytosol)
   Genes: AAW51_RS01165

30. (S)-Dihydroorotate amidohydrolase, EC 3.5.2.3
   H2O + S-Dihydroorotate <-> H+ + N-Carbamoyl-L-aspartate  (cytosol)
   Genes: AAW51_RS05410 and AAW51_RS05735

31. Cytidine-5'-monophosphate phosphohydrolase, EC 3.1.3.5, 3.1.3.91
   H2O + CMP -> Phosphate + Cytidine  (cytosol)
   Genes: AAW51_RS23910 and AAW51_RS24175

32. ITP:cytidine 5'-phosphotransferase, EC 2.7.1.48
   ITP + Cytidine <-> CMP + H+ + IDP  (cytosol)
   Genes: AAW51_RS18600

33. Cytidine aminohydrolase, EC 3.5.4.5
   H2O + H+ + Cytidine -> NH3 + Uridine  (cytosol)
   Genes: AAW51_RS12405

34. 5-Methylcytosine aminohydrolase, EC 3.5.4.1
   H2O + H+ + 5-Methylcytosine -> NH3 + Thymine  (cytosol)
   Genes: AAW51_RS19330

35. hydrogen-carbonate:L-glutamine amido-ligase (ADP-forming, carbamate-phosphorylating), EC 6.3.5.5
   H2O + 2 ATP + L-Glutamine + H2CO3 -> 2 ADP + Phosphate + L-Glutamate + 2 H+ + Carbamoylphosphate  (cytosol)
   Genes: AAW51_RS11065 and AAW51_RS11060

36. Carbamoyl-phosphate:L-aspartate carbamoyltransferase, EC 2.1.3.2
   L-Aspartate + Carbamoylphosphate -> Phosphate + H+ + N-Carbamoyl-L-aspartate  (cytosol)
   Genes: AAW51_RS05405